Cellular senescence - Apteryx mantelli mantelli (North Island brown kiwi)
KEGG pathway aam04218
Organism: Apteryx mantelli mantelli (North Island brown kiwi) (Eukaryotes > Animals > Birds > Palaeognathae)
Projected from a reference pathway through KEGG orthologs, so not all of it need apply to this organism.
Class: Cellular Processes > Cell growth and death

Interactions and regulation (reference wiring, genes placed by orthology)
  Key: -> activation, -| inhibition, => induced expression, =| repressed expression, --- binding, -+- dissociation, ..> indirect effect, -/- lost interaction, ... state change.
  TGFB2/TGFB3 -> TGFBR1/TGFBR2/106498480 [TGFBR2]
  TGFBR1/TGFBR2/106498480 [TGFBR2] -> SMAD2/SMAD3
  CDK6/106492770 [CDK4] --- CCND1/CCND2/CCND3
  the complex of CDK6/106492770 [CDK4] + CCND1/CCND2/CCND3 -| RB1/RBL1/RBL2 (phosphorylation)
  RB1/RBL1/RBL2 -| E2F1 group (E2F1, E2F2, E2F3, E2F5, E2F4)
  E2F1 group => MYBL2; FOXM1
  MYBL2 --- LIN9 group (LIN9, LIN52, LIN54, RBBP4)
  FOXM1 --- LIN9 group
  PIK3CB group (PIK3CB, PIK3CD, PIK3CA, PIK3R1, PIK3R3, PIK3R2) -| FOXO1/FOXO3 (indirect effect)
  FOXO1/FOXO3 --- SMAD2/SMAD3
  106496148 [MHC1] group (106496148 [MHC1], 106497303 [MHC1], 106496679 [MHC1], 106497304 [MHC1], 106492643 [MHC1]) => CDKN1A/106488969 [CDKN1A] (indirect effect)
  CDKN1A/106488969 [CDKN1A] -| the complex of CDK2 + CCNE2/CCNE1
  the complex of CDK2 + CCNE2/CCNE1 -| RB1/RBL1/RBL2 (phosphorylation)
  SIRT1 -| FOXO3
  FOXO3 => CDKN1A/106488969 [CDKN1A]
  CDKN1A/106488969 [CDKN1A] -| the complex of CDK2 + CCNA1/CCNA2; the complex of CDK2 + CCNE2/CCNE1; the complex of CDK6/106492770 [CDK4] + CCND1/CCND2/CCND3
  the complex of CDK6/106492770 [CDK4] + CCND1/CCND2/CCND3 -| RB1/RBL1/RBL2 (phosphorylation)
  the complex of CDK2 + CCNE2/CCNE1 -| RB1/RBL1/RBL2 (phosphorylation)
  the complex of CDK2 + CCNA1/CCNA2 -> MYBL2 (phosphorylation)
  PTEN -| Phosphatidylinositol-3,4,5-trisphosphate
  Phosphatidylinositol-3,4,5-trisphosphate -> AKT3/AKT2/AKT1
  AKT3/AKT2/AKT1 -| FOXO3; TSC1/TSC2 (phosphorylation)
  TSC1/TSC2 -| RHEB
  RHEB -> MTOR
  the complex of SMAD2/SMAD3 + FOXO1/FOXO3 => CDKN1A/106488969 [CDKN1A]
  CDK2 --- CCNE2/CCNE1
  KRAS group (KRAS, NRAS, RRAS2, MRAS, HRAS) -> PIK3CB group; RASSF5; RAF1
  KRAS group -> Hydroxyl radical/Hydrogen peroxide
  PIK3CB group -> Phosphatidylinositol-3,4,5-trisphosphate
  RASSF5 -> HIPK1 group (HIPK1, HIPK3, HIPK4, 106488601 [HIPK]); PPP1CC/PPP1CB/106495808 [PPP1C]
  PPP1CC/PPP1CB/106495808 [PPP1C] -> RB1/RBL1/RBL2 (dephosphorylation)
  RAF1 -> MAP2K1/MAP2K2 (phosphorylation)
  MAP2K1/MAP2K2 -> MAPK1 (phosphorylation)
  MAPK1 -> ETS1; MAPK13 group (MAPK13, MAPK14, MAPK12, MAPK11) (phosphorylation)
  Hydroxyl radical/Hydrogen peroxide -> MAP2K6/106486833 [MAP2K3]
  MAP2K6/106486833 [MAP2K3] -> MAPK13 group (phosphorylation)
  the complex of RASSF5 + BTRC/FBXW11 -| MDM2
  the complex of MRE11 + RAD50 + NBN --- RAD50
  the complex of MRE11 + RAD50 + NBN -> ATM (phosphorylation)
  ATM -| SQSTM1
  ATM -> CHEK2 (phosphorylation)
  SQSTM1 -| GATA4
  GATA4 => TRAF3IP2
  TRAF3IP2 -> NFKB1 (indirect effect)
  the complex of RAD9A/RAD9B + RAD1 + HUS1 --- RAD1
  the complex of RAD9A/RAD9B + RAD1 + HUS1 -> ATR (phosphorylation)
  ATR -| SQSTM1
  106499367 [CDC25A] -> the complex of CDK1 + CCNB3/106484407 [CCNB1]; the complex of CDK2 + CCNE2/CCNE1; the complex of CDK6/106492770 [CDK4] + CCND1/CCND2/CCND3
  the complex of CDK2 + CCNE2/CCNE1 -| RB1/RBL1/RBL2 (phosphorylation)
  the complex of CDK6/106492770 [CDK4] + CCND1/CCND2/CCND3 -| RB1/RBL1/RBL2 (phosphorylation)
  GADD45G/106483968 [GADD45]/106500154 [GADD45] -| the complex of CDK1 + CCNB3/106484407 [CCNB1]
  CDK2 --- CCNA1/CCNA2
  CDK1 --- CCNB3/106484407 [CCNB1]
  Sirolimus -| MTOR
  MAPKAPK2 -| ZFP36L1 (phosphorylation)
  Calcium cation -> CALML4/CALM2/CALM1; CAPN1/CAPN11/CAPN2
  CALML4/CALM2/CALM1 -> PPP3CA group (PPP3CA, PPP3CC, PPP3CB, PPP3R1)
  PPP3CA group -> NFATC1/NFATC2/NFATC3 (dephosphorylation)
  SLC25A5 group (SLC25A5, SLC25A6, SLC25A31, 106483997 [SLC25A4S]) --- the complex of SLC25A5 group + VDAC1/VDAC2/VDAC3 + PPID

Genes
  TGFB2 (106490440): transforming growth factor beta 2 [K13376]
  TGFB3 (106482877): transforming growth factor beta 3 [K13377]
  TGFBR1 (106491015): transforming growth factor beta receptor 1 [K04674; EC 2.7.11.30]
  TGFBR2 (106491249): transforming growth factor beta receptor 2 [K04388; EC 2.7.11.30]
  106498480: TGF-beta receptor type-2-like [K04388; EC 2.7.11.30]
  SMAD2 (106497650): SMAD family member 2 [K04500]
  SMAD3 (106487670): SMAD family member 3 [K23605]
  106492770: cyclin-dependent kinase 4-like [K02089; EC 2.7.11.22]
  CDK6 (106483627): cyclin dependent kinase 6 [K02091; EC 2.7.11.22]
  CCND1 (106498229): cyclin D1 [K04503]
  CCND2 (106489562): cyclin D2 [K10151]
  CCND3 (106483949): cyclin D3 [K10152]
  RB1 (106489167): RB transcriptional corepressor 1 [K06618]
  RBL1 (106499916): RB transcriptional corepressor like 1 [K04681]
  RBL2 (106483200): RB transcriptional corepressor like 2 [K16332]
  E2F1 (106496602): E2F transcription factor 1 [K17454]
  E2F2 (106486140): E2F transcription factor 2 [K09389]
  E2F3 (106500319): E2F transcription factor 3 [K06620]
  E2F5 (106496261): E2F transcription factor 5 [K04682]
  E2F4 (106484508): E2F transcription factor 4 [K04682]
  PIK3CB (106496183): phosphatidylinositol-4,5-bisphosphate 3-kinase catalytic subunit beta [K00922; EC 2.7.1.153]
  PIK3CD (106499152): phosphatidylinositol-4,5-bisphosphate 3-kinase catalytic subunit delta [K00922; EC 2.7.1.153]
  PIK3CA (106482245): phosphatidylinositol-4,5-bisphosphate 3-kinase catalytic subunit alpha [K00922; EC 2.7.1.153]
  PIK3R1 (106499441): phosphoinositide-3-kinase regulatory subunit 1 [K02649]
  PIK3R3 (106485939): phosphoinositide-3-kinase regulatory subunit 3 [K02649]
  PIK3R2 (106495610): phosphoinositide-3-kinase regulatory subunit 2 [K02649]
  FOXO1 (106489240): forkhead box O1 [K07201]
  FOXO3 (106489614): forkhead box O3 [K09408]
  CDKN1A (106484396): cyclin dependent kinase inhibitor 1A [K06625]
  106488969: cyclin-dependent kinase inhibitor 1-like [K06625]
  CDK2 (106482119): cyclin dependent kinase 2 [K02206; EC 2.7.11.22]
  CCNE2 (106483881): cyclin E2 [K06626]
  CCNE1 (106483300): cyclin E1 [K06626]
  106496148: class I histocompatibility antigen, F10 alpha chain-like [K06751]
  106497303: class I histocompatibility antigen, F10 alpha chain-like [K06751]
  106496679: class I histocompatibility antigen, F10 alpha chain-like [K06751]
  106497304: class I histocompatibility antigen, F10 alpha chain-like [K06751]
  106492643: class I histocompatibility antigen, F10 alpha chain-like [K06751]
  KRAS (106488640): KRAS proto-oncogene, GTPase [K07827]
  NRAS (106485268): neuroblastoma RAS viral oncogene homolog [K07828]
  RRAS2 (106497122): related RAS viral (r-ras) oncogene homolog 2 [K07830]
  MRAS (106499141): muscle RAS oncogene homolog [K07831]
  HRAS (106494862): HRas proto-oncogene, GTPase [K02833]
  AKT3 (106485509): AKT serine/threonine kinase 3 [K04456; EC 2.7.11.1]
  AKT2 (106493726): AKT serine/threonine kinase 2 [K04456; EC 2.7.11.1]
  AKT1 (106482997): AKT serine/threonine kinase 1 [K04456; EC 2.7.11.1]
  TSC1 (106483762): tuberous sclerosis 1 [K07206]
  TSC2 (106492227): tuberous sclerosis 2 [K07207]
  RHEB (106490276): Ras homolog enriched in brain [K07208]
  MTOR (106482444): mechanistic target of rapamycin [K07203; EC 2.7.11.1]
  PTEN (106495308): phosphatase and tensin homolog [K01110; EC 3.1.3.16, 3.1.3.48, 3.1.3.67]
  SIRT1 (106486965): sirtuin 1 [K11411; EC 2.3.1.286]
  CCNA1 (106500420): cyclin A1 [K06627]
  CCNA2 (106492064): cyclin A2 [K06627]
  MYBL2 (106488197): MYB proto-oncogene like 2 [K21769]
  LIN9 (106482716): lin-9 DREAM MuvB core complex component [K21773]
  LIN52 (106483045): lin-52 DREAM MuvB core complex component [K21775]
  LIN54 (106496667): lin-54 DREAM MuvB core complex component [K21776]
  RBBP4 (106493323): RB binding protein 4, chromatin remodeling factor [K10752]
  FOXM1 (106495734): forkhead box M1 [K09406]
  MYC (106496220): v-myc avian myelocytomatosis viral oncogene homolog [K04377]
  MDM2 (106488755): MDM2 proto-oncogene [K06643; EC 2.3.2.27]
  RASSF5 (106495799): Ras association domain family member 5 [K08015]
  BTRC (106484672): beta-transducin repeat containing E3 ubiquitin protein ligase [K03362]
  FBXW11 (106488073): F-box and WD repeat domain containing 11 [K03362]
  HIPK1 (106485266): homeodomain interacting protein kinase 1 [K08826; EC 2.7.11.1]
  HIPK3 (106497104): homeodomain interacting protein kinase 3 [K08826; EC 2.7.11.1]
  HIPK4 (106493722): homeodomain interacting protein kinase 4 [K08826; EC 2.7.11.1]
  106488601: homeodomain-interacting protein kinase 2 [K08826; EC 2.7.11.1]
  PPP1CC (106495691): protein phosphatase 1 catalytic subunit gamma [K06269; EC 3.1.3.16]
  106495808: serine/threonine-protein phosphatase alpha-3 isoform-like [K06269; EC 3.1.3.16]
  PPP1CB (106485498): protein phosphatase 1 catalytic subunit beta [K06269; EC 3.1.3.16]
  RAF1 (106488826): Raf-1 proto-oncogene, serine/threonine kinase [K04366; EC 2.7.11.1]
  MAP2K1 (106487663): mitogen-activated protein kinase kinase 1 [K04368; EC 2.7.12.2]
  MAP2K2 (106492199): mitogen-activated protein kinase kinase 2 [K04369; EC 2.7.12.2]
  MAPK1 (106486864): mitogen-activated protein kinase 1 [K04371; EC 2.7.11.24]
  ETS1 (106499937): ETS proto-oncogene 1, transcription factor [K02678]
  106486833: dual specificity mitogen-activated protein kinase kinase 3 [K04432; EC 2.7.12.2]
  MAP2K6 (106490233): mitogen-activated protein kinase kinase 6 [K04433; EC 2.7.12.2]
  MAPK13 (106487858): mitogen-activated protein kinase 13 [K04441; EC 2.7.11.24]
  MAPK14 (106487877): mitogen-activated protein kinase 14 [K04441; EC 2.7.11.24]
  MAPK12 (106495922): mitogen-activated protein kinase 12 [K04441; EC 2.7.11.24]
  MAPK11 (106495935): mitogen-activated protein kinase 11 [K04441; EC 2.7.11.24]
  106483968: growth arrest and DNA damage-inducible protein GADD45 beta-like [K04402]
  106500154: growth arrest and DNA damage-inducible protein GADD45 gamma-like [K04402]
  GADD45G (106499359): growth arrest and DNA damage inducible gamma [K04402]
  CDK1 (106486975): cyclin dependent kinase 1 [K02087; EC 2.7.11.22, 2.7.11.23]
  106484407: G2/mitotic-specific cyclin-B1-like [K05868]
  CCNB3 (106497404): cyclin B3 [K21771]
  MRE11 (106495525): MRE11 homolog, double strand break repair nuclease [K10865]
  RAD50 (106487246): RAD50 double strand break repair protein [K10866; EC 3.6.-.-]
  NBN (106496199): nibrin [K10867]
  ATM (106493490): ATM serine/threonine kinase [K04728; EC 2.7.11.1]
  CHEK2 (106492744): checkpoint kinase 2 [K06641; EC 2.7.11.1]
  RAD9A (106495809): RAD9 checkpoint clamp component A [K10994; EC 3.1.11.2]
  RAD9B (106495659): RAD9 checkpoint clamp component B [K10995]
  RAD1 (106499562): RAD1 checkpoint DNA exonuclease [K02830; EC 3.1.11.2]
  HUS1 (106492867): HUS1 checkpoint clamp component [K10903]
  ATR (106485832): ATR serine/threonine kinase [K06640; EC 2.7.11.1]
  106499367: M-phase inducer phosphatase 1-like [K06645; EC 3.1.3.48]
  SQSTM1 (106493464): sequestosome 1 [K14381]
  GATA4 (106483921): GATA binding protein 4 [K09183]
  TRAF3IP2 (106489678): TRAF3 interacting protein 2 [K21124]
  NFKB1 (106491979): nuclear factor kappa B subunit 1 [K02580]
  IL6 (106483538): interleukin 6 [K05405]
  106491802: interleukin-8-like [K10030]
  106491800: platelet factor 4-like [K10030]
  106491895: interleukin-8-like [K10030]
  106485113: C-X-C motif chemokine 5-like [K10030]
  106485114: C-X-C motif chemokine 5-like [K10030]
  IGFBP3 (106492834): insulin like growth factor binding protein 3 [K10138]
  MAPKAPK2 (106495796): mitogen-activated protein kinase-activated protein kinase 2 [K04443; EC 2.7.11.1]
  ZFP36L1 (106498175): ZFP36 ring finger protein like 1 [K18753]
  CACNA1D (106488627): calcium voltage-gated channel subunit alpha1 D [K04851]
  TRPV4 (106484376): transient receptor potential cation channel subfamily V member 4 [K04973]
  106496405: transient receptor potential cation channel subfamily M member 7-like [K04982; EC 2.7.11.1]
  CAPN1 (106494368): calpain 1 [K01367; EC 3.4.22.52]
  CAPN11 (106485511): calpain 11 [K01367; EC 3.4.22.52]
  CAPN2 (106482724): calpain 2 [K03853; EC 3.4.22.53]
  CALML4 (106485365): calmodulin like 4 [K02183]
  CALM2 (106485452): calmodulin 2 [K02183]
  CALM1 (106482920): calmodulin 1 [K02183]
  PPP3CA (106492052): protein phosphatase 3 catalytic subunit alpha [K04348; EC 3.1.3.16]
  PPP3CC (106499981): protein phosphatase 3 catalytic subunit gamma [K04348; EC 3.1.3.16]
  PPP3CB (106498910): protein phosphatase 3 catalytic subunit beta [K04348; EC 3.1.3.16]
  PPP3R1 (106495909): protein phosphatase 3 regulatory subunit B, alpha [K06268]
  NFATC1 (106500234): nuclear factor of activated T-cells 1 [K04446]
  NFATC2 (106491750): nuclear factor of activated T-cells 2 [K17332]
  NFATC3 (106483280): nuclear factor of activated T-cells 3 [K17333]
  ITPR1 (106489801): inositol 1,4,5-trisphosphate receptor type 1 [K04958]
  106488657: inositol 1,4,5-trisphosphate receptor type 2 [K04959]
  ITPR3 (106496749): inositol 1,4,5-trisphosphate receptor type 3 [K04960]
  SLC25A5 (106487533): solute carrier family 25 member 5 [K05863]
  SLC25A6 (106490690): solute carrier family 25 member 6 [K05863]
  106483997: ADP/ATP translocase 1 [K05863]
  SLC25A31 (106491850): solute carrier family 25 member 31 [K05863]
  PPID (106491879): peptidylprolyl isomerase D [K05864; EC 5.2.1.8]
  VDAC1 (106487263): voltage dependent anion channel 1 [K05862]
  VDAC2 (106498931): voltage dependent anion channel 2 [K15040]
  VDAC3 (106487778): voltage dependent anion channel 3 [K15041]
  MCU (106498571): mitochondrial calcium uniporter [K20858]
